Cell cycle organisation > DNA replication > elongation > DNA-tracking platform > sliding clamp protein (PCNA)
Vaccinium macrocarpon, MapMan bin assignment (PLAZA 5.0)

Identifier: 13.2.3.4.1
Parent bin: Cell cycle organisation > DNA replication > elongation > DNA-tracking platform

Genes assigned to this bin (2):
- vmacro07002
- vmacro14574
